Oxidative phosphorylation in Pseudoduganella aquatica

Class: Energy metabolism. Proteins placed by automatic annotation (unreviewed entries).

Member: cytochrome-c oxidase (EC 7.1.1.9). Genes: ccoN (GTP77_01060, A0A7X4KKP3), ctaD (GTP77_07875, A0A7X4KLY7)
  4 Fe(II)-[cytochrome c] + O2 + 8 H(+)(in) = 4 Fe(III)-[cytochrome c] + 2 H2O + 4 H(+)(out) [RHEA:11436]
Other members. Genes: ccoP (GTP77_01045, A0A7X4H8J4), GTP77_18045 (A0A7X4HE06)
